MapMan bin: Coenzyme metabolism > thiamine pyrophosphate biosynthesis > hydroxymethylpyrimidine diphosphate biosynthesis > hydroxymethylpyrimidine phosphate synthase (ThiC)
Species: Hordeum vulgare
Database: MapMan bin assignment (PLAZA 5.0)
Identifier: 7.2.1.1
Parent bin: Coenzyme metabolism > thiamine pyrophosphate biosynthesis > hydroxymethylpyrimidine diphosphate biosynthesis

Genes assigned to this bin (1):
- Horvu_MOREX_4H01G023400
